L-arginine biosynthesis in Novipirellula artificiosorum

Class: Amino-acid biosynthesis. Proteins placed by automatic annotation (unreviewed entries).

Sub-pathway: N(2)-acetyl-L-ornithine from L-glutamate
Step 1 of 4: amino-acid N-acetyltransferase (EC 2.3.1.1); glutamate N-acetyltransferase (EC 2.3.1.35). Genes: argJ (Poly41_37920, A0A5C6DMF5)
  L-glutamate + acetyl-CoA = N-acetyl-L-glutamate + CoA + H(+) [RHEA:24292]
  N(2)-acetyl-L-ornithine + L-glutamate = N-acetyl-L-glutamate + L-ornithine [RHEA:15349]
Step 2 of 4: acetylglutamate kinase (EC 2.7.2.8). Genes: argB (Poly41_18890, A0A5C6DWP8)
  N-acetyl-L-glutamate + ATP = N-acetyl-L-glutamyl 5-phosphate + ADP [RHEA:14629]
Step 3 of 4: N-acetyl-gamma-glutamyl-phosphate reductase (EC 1.2.1.38). Genes: argC (Poly41_32800, A0A5C6DIG1)
  N-acetyl-L-glutamate 5-semialdehyde + phosphate + NADP(+) = N-acetyl-L-glutamyl 5-phosphate + NADPH + H(+) [RHEA:21588]

Sub-pathway: carbamoyl phosphate from bicarbonate
Step 1 of 1: carbamoyl-phosphate synthase (glutamine-hydrolyzing) (EC 6.3.5.5). Genes: carA (Poly41_13470, A0A5C6DWA1)
  hydrogencarbonate + L-glutamine + 2 ATP + H2O = carbamoyl phosphate + L-glutamate + 2 ADP + phosphate + 2 H(+) [RHEA:18633]
  L-glutamine + H2O = L-glutamate + NH4(+) [RHEA:15889]
Step 1 of 1: carbamoyl-phosphate synthase (glutamine-hydrolyzing) (EC 6.3.5.5); carbamoyl-phosphate synthase (ammonia) (EC 6.3.4.16). Genes: carB (Poly41_64630, A0A5C6D532)
  hydrogencarbonate + L-glutamine + 2 ATP + H2O = carbamoyl phosphate + L-glutamate + 2 ADP + phosphate + 2 H(+) [RHEA:18633]
  hydrogencarbonate + NH4(+) + 2 ATP = carbamoyl phosphate + 2 ADP + phosphate + 2 H(+) [RHEA:18029]

Sub-pathway: L-arginine from L-ornithine and carbamoyl phosphate
Step 2 of 3: argininosuccinate synthase (EC 6.3.4.5). Genes: argG (Poly41_04630, A0A5C6E2F9)
  L-citrulline + L-aspartate + ATP = 2-(N(omega)-L-arginino)succinate + AMP + diphosphate + H(+) [RHEA:10932]
Step 3 of 3: argininosuccinate lyase (EC 4.3.2.1). Genes: argH (Poly41_15220, A0A5C6DXW9)
  2-(N(omega)-L-arginino)succinate = fumarate + L-arginine [RHEA:24020]
